Muscular Gi Protein Cascade (SMP0126972, PW128589)

Organism: Homo sapiens
Category: Metabolite Pathway / Physiological

Summary:
G proteins, also known as guanine nucleotide-binding proteins, are a family of proteins that act as molecular switches inside cells, and are involved in transmitting signals from a variety of stimuli outside a cell to its interior. Their activity is regulated by factors that control their ability to bind to and hydrolyze guanosine triphosphate (GTP) to guanosine diphosphate (GDP). When they are bound to GTP, they are 'on', and, when they are bound to GDP, they are 'off'. G proteins belong to the larger group of enzymes called GTPases. Heterotrimeric G proteins located within the cell are activated by G protein-coupled receptors (GPCRs) that span the cell membrane. Signaling molecules bind to a domain of the GPCR located outside the cell, and an intracellular GPCR domain then in turn activates a particular G protein. Some active-state GPCRs have also been shown to be "pre-coupled" with G proteins, whereas in other cases a collision coupling mechanism is thought to occur. The G protein triggers a cascade of further signaling events that finally results in a change in cell function. G protein-coupled receptors and G proteins working together transmit signals from many hormones, neurotransmitters, and other signaling factors. G proteins regulate metabolic enzymes, ion channels, transporter proteins, and other parts of the cell machinery, controlling transcription, motility, contractility, and secretion, which in turn regulate diverse systemic functions such as embryonic development, learning and memory, and homeostasis. Receptor-activated G proteins are bound to the inner surface of the cell membrane. They consist of the Gα and the tightly associated Gβγ subunits. There are four main families of Gα subunits: Gαs (G stimulatory), Gαi (G inhibitory), Gαq/11, and Gα12/13. They behave differently in the recognition of the effector molecule, but share a similar mechanism of activation. When a ligand activates the G protein-coupled receptor, it induces a conformational change in the receptor that allows the receptor to function as a guanine nucleotide exchange factor (GEF) that exchanges GDP for GTP. The GTP (or GDP) is bound to the Gα subunit in the traditional view of heterotrimeric GPCR activation. This exchange triggers the dissociation of the Gα subunit (which is bound to GTP) from the Gβγ dimer and the receptor as a whole. Both Gα-GTP and Gβγ can then activate different signaling cascades (or second messenger pathways) and effector proteins, while the receptor is able to activate the next G protein. Gi protein alpha subunit is a family of heterotrimeric G protein alpha subunits. This family is also commonly called the Gi/o (Gi /Go ) family or Gi/o/z/t family to include closely related family members. G alpha subunits may be referred to as Gi alpha, Gαi, or Giα. Gi proteins primarily inhibit the cAMP dependent pathway by inhibiting adenylyl cyclase activity, decreasing the production of cAMP from ATP, which, in turn, results in decreased activity of cAMP-dependent protein kinase. Therefore, the ultimate effect of Gi is the inhibition of the cAMP-dependent protein kinase. The Gβγ liberated by activation of Gi and Go proteins is particularly able to activate downstream signaling to effectors such as G protein-coupled inwardly-rectifying potassium channels (GIRKs). Gi and Go proteins are substrates for pertussis toxin, produced by Bordetella pertussis, the infectious agent in whooping cough. Pertussis toxin is an ADP-ribosylase enzyme that adds an ADP-ribose moiety to a particular cysteine residue in Giα and Goα proteins, preventing their coupling to and activation by GPCRs, thus turning off Gi and Go cell signaling pathways. Activation of Gi proteins in vascular smooth muscle cells often results in vasoconstriction. This is because reduced cAMP levels and decreased PKA activity lead to increased intracellular calcium concentrations, promoting smooth muscle contraction. In summary, while Gi signaling plays a role in both smooth and cardiac muscle tissues, its specific effects and functions differ due to the distinct roles and regulatory mechanisms of these muscles. In smooth muscle, Gi signaling often leads to vasoconstriction, while in cardiac muscle, it primarily regulates heart rate through the inhibition of If channels in the SA node, resulting in a negative chronotropic effect.

Reactions among these elements:
1. Guanosine triphosphate => Guanosine diphosphate; enzyme: Guanine nucleotide-binding protein alpha-beta-gamma (GNAS, GNGT1, GNB1)

Proteins:
Guanine nucleotide-binding protein G(i) subunit alpha-1 (GNAI1, P63096); Inositol 1,4,5-trisphosphate receptor type 1 (ITPR1, Q14643); Calmodulin-1 (CALM1, P0DP23); Guanine nucleotide-binding protein G(I)/G(S)/G(T) subunit beta-1 (GNB1, P62873); Guanine nucleotide-binding protein G(I)/G(S)/G(O) subunit gamma-12 (GNG12, Q9UBI6); Phospholipase; Calmodulin

Genes in the diagram:
PRKAR1A, PRKAR2A, PRKCA, ADCY9, PLCB1

Compounds and other labels in the diagram:
Adenylyl cyclase; Calcium; diacylglycerol; G protein-coupled receptor; Guanosine diphosphate; Guanosine triphosphate; Guanosine triphosphate adenosine; Inositol 1,4,5-trisphosphate; Phosphatidylinositol 4,5-bisphosphate; Protein; Triphosphate; Troponin

References:
PMID 35626696, PMID 12040175, PMID 27515397, PMID 20348012, PMID 31043612, PMID 3135154, PMID 2843813